Organism: Pedobacter steynii. Proteins placed by automatic annotation (unreviewed entries).

Sub-pathway: L-serine from 3-phospho-D-glycerate
Step 2 of 3: phosphoserine transaminase (EC 2.6.1.52). Genes: serC (BFS30_26620, A0A1D7QP22), serC (BFS30_04340, A0A1D7QPM3), serC (SAMN05421820_101353, A0A1G9JSJ9), serC (SAMN05421820_103806, A0A1G9T7X3)
  O-phospho-L-serine + 2-oxoglutarate = 3-phosphooxypyruvate + L-glutamate [RHEA:14329]
  4-(phosphooxy)-L-threonine + 2-oxoglutarate = (R)-3-hydroxy-2-oxo-4-phosphooxybutanoate + L-glutamate [RHEA:16573]

Pathway: L-serine biosynthesis (amino-acid biosynthesis) in Pedobacter steynii.
